NAD metabolism in Butyrivibrio proteoclasticus B316
Subsystem of AGORA2 Butyrivibrio proteoclasticus B316, a genome-scale metabolic model of Butyrivibrio proteoclasticus B316, version 2.01. It holds 12 reactions and 11 genes.

reaction | equation | compartment | EC | gene rule | PMID
NAD Kinase | ATP + NAD+ → ADP + H+ + NADP+ | cytosol | 2.7.1.23 | BPR_RS05060 | -
NAD kinase (dTTP) | dTTP + NAD+ → dTDP + H+ + NADP+ | cytosol | 2.7.1.23 | BPR_RS05060 | -
nicotinamide-nucleotide adenylyltransferase | ATP + H+ + NMN → NAD+ + Diphosphate | cytosol | 2.7.7.1, 2.7.7.18 | BPR_RS15225 or BPR_RS10830 | -
NMN phosphatase | ADP + H+ + NMN → ATP + N-Ribosylnicotinamide | cytosol | 3.1.3.2 | BPR_RS15225 or BPR_RS10830 | -
Purine-Nucleoside Phosphorylase | phosphate + N-Ribosylnicotinamide ⇌ H+ + Nicotinamide + alpha-D-Ribose 1-phosphate | cytosol | 2.4.2.-, 2.4.2.1 | BPR_RS07760 or BPR_RS13600 or BPR_RS14980 | -
nicotinamidase | H2O + Nicotinamide → Nicotinate + Ammonium | cytosol | 3.5.1.19 | BPR_RS10835 | -
NAPRTase | H+ + Nicotinate + 5-Phospho-alpha-D-ribose 1-diphosphate → Nicotinate D-ribonucleotide + Diphosphate | cytosol | 2.4.2.11 | BPR_RS10825 | -
Nicotinate-Nucleotide Adenylyltransferase | ATP + H+ + Nicotinate D-ribonucleotide → Deamino-NAD+ + Diphosphate | cytosol | 2.7.7.1, 2.7.7.18 | BPR_RS07310 | -
NAD synthase (nh3) | ATP + Deamino-NAD+ + Ammonium → AMP + H+ + NAD+ + Diphosphate | cytosol | 6.3.1.5, 6.3.5.1 | BPR_RS10820 | -
Nicotinate-nucleotide dimethylbenzimidazole phosphoribosyltransferase | 5,6-Dimethylbenzimidazole + Nicotinate D-ribonucleotide → N1-(5-Phospho-alpha-D-ribosyl)-5,6-dimethylbenzimidazole + H+ + Nicotinate | cytosol | 2.4.2.21 | - | -
nucleotide phosphatase | H+ + Nicotinate + alpha-D-Ribose 1-phosphate ⇌ Nicotinate D-ribonucleoside + phosphate | cytosol | 2.4.2.1 | BPR_RS14980 or BPR_RS07760 or BPR_RS13600 | -
Nicotinate D-Ribonucleotide Phosphohydrolase | H2O + Nicotinate D-ribonucleotide → Nicotinate D-ribonucleoside + phosphate | cytosol | 3.1.3.-, 3.1.3.5 | BPR_RS15340 | -

Genes: BPR_RS05060, BPR_RS10820, BPR_RS10825, BPR_RS15225, BPR_RS10830, BPR_RS10835, BPR_RS07310, BPR_RS14980, BPR_RS07760, BPR_RS13600, BPR_RS15340